Organism: Dacryopinax primogenitus. Proteins placed by automatic annotation (unreviewed entries).

Other members. Genes: DACRYDRAFT_78285 (M5GEL4)

Pathway: IMP biosynthesis via salvage pathway (purine metabolism) in Dacryopinax primogenitus.
